AGORA2 Brachyspira pilosicoli WesB: Cholesterol metabolism
Organism: Brachyspira pilosicoli WesB
5 reactions and 4 genes.

reaction | equation | compartment | EC | gene rule | PMID
DMATT: Dimethylallyltranstransferase | Dimethylallyl diphosphate + Isopentenyl diphosphate => Geranyl diphosphate + Diphosphate | cytosol | 2.5.1.1 | WESB_RS08580 and unknown genes | -
GRTT: Geranyltranstransferase | Geranyl diphosphate + Isopentenyl diphosphate => Farnesyl diphosphate + Diphosphate | cytosol | 2.5.1.10 | unknown genes and WESB_RS08580) or WESB_RS08580 | -
FRTT: Farnesyltranstransferase | Farnesyl diphosphate + Isopentenyl diphosphate => 2-trans,6-trans,10-trans-geranylgeranyl diphosphate(3-) + Diphosphate | cytosol | 2.5.1.29 | WP_014932554.1 | -
FT: Farnesyltranstransferase (Trans, Trans, Cis-Geranylgeranyl Diphosphate-Generating) | Farnesyl diphosphate + Isopentenyl diphosphate => Diphosphate + trans,trans,cis-Geranylgeranyl diphosphate | cytosol | 2.5.1.- | WESB_RS09115 | -
SQLE: Squalene epoxidase (nad[c]) | H+ + NADH + O2 + squalene => (S)-2,3-epoxysqualene + H2O + NAD+ | cytosol | - | WP_014933750.1 | -